16bestgem Ectocarpus fasciculatus MALE: L-lysine biosynthesis VI
Organism: Ectocarpus fasciculatus
7 reactions and 14 genes.

1. L-Aspartate-4-semialdehyde:NADP+ oxidoreductase (phosphorylating)
   L-aspartate 4-semialdehyde + phosphate + NADP+ <-> L-aspartyl-4-phosphate + NADPH + H+  (cytosol)
   Genes: E_fasciculatus_M_contig26_8634_1

2. ATP:L-aspartate 4-phosphotransferase
   L-aspartate + ATP -> L-aspartyl-4-phosphate + ADP  (cytosol)
   Genes: (E_fasciculatus_M_contig432_13076_1) or (E_fasciculatus_M_contig16_4543_1) or (E_fasciculatus_M_contig151_4060_1) or (E_fasciculatus_M_contig26_8707_1 and E_fasciculatus_M_contig113_1656_1)

3. LL-2,6-Diaminoheptanedioate 2-epimerase
   L,L-diaminopimelate <-> meso-diaminopimelate  (cytosol)
   Genes: E_fasciculatus_M_contig6_15467_1

4. meso-2,6-Diaminoheptanedioate carboxy-lyase
   meso-diaminopimelate + H+ -> L-lysine + CO2  (cytosol)
   Genes: (E_fasciculatus_M_contig19_5781_1) or (E_fasciculatus_M_contig129_2537_1)

5. L-Aspartate-4-semialdehyde hydro-lyase (adding pyruvate and
   pyruvate + L-aspartate 4-semialdehyde -> (2S,4S)-4-hydroxy-2,3,4,5-tetrahydrodipicolinate + H2O + H+  (cytosol)
   Genes: (E_fasciculatus_M_contig252_8459_1) or (E_fasciculatus_M_contig10_608_1) or (E_fasciculatus_M_contig182_5525_1)

6. RXN-14014
   (2S,4S)-4-hydroxy-2,3,4,5-tetrahydrodipicolinate + NAD(P)H + H+ -> (S)-2,3,4,5-tetrahydrodipicolinate + NAD(P)+ + H2O  (cytosol)
   Genes: E_fasciculatus_M_contig5_14008_1

7. LL-2,6-diaminoheptanedioate:2-oxoglutarate aminotransferase
   L,L-diaminopimelate + 2-oxoglutarate <-> (S)-2,3,4,5-tetrahydrodipicolinate + L-glutamate + H2O + H+  (cytosol)
   Genes: E_fasciculatus_M_contig7_16598_1

Genes: E_fasciculatus_M_contig26_8634_1, E_fasciculatus_M_contig432_13076_1, E_fasciculatus_M_contig16_4543_1, E_fasciculatus_M_contig151_4060_1, E_fasciculatus_M_contig26_8707_1, E_fasciculatus_M_contig113_1656_1, E_fasciculatus_M_contig19_5781_1, E_fasciculatus_M_contig129_2537_1, E_fasciculatus_M_contig6_15467_1, E_fasciculatus_M_contig252_8459_1, E_fasciculatus_M_contig10_608_1, E_fasciculatus_M_contig182_5525_1, E_fasciculatus_M_contig5_14008_1, E_fasciculatus_M_contig7_16598_1